Threonine and Lysine Metabolism in Tanticharoenia sakaeratensis NBRC 103193
Subsystem of EMBL GEMs Tanticharoenia sakaeratensis NBRC 103193, a genome-scale metabolic model of Tanticharoenia sakaeratensis NBRC 103193. It holds 13 reactions and 16 genes.
The model file names no subsystems; reactions are grouped by the subsystem or pathway that their identifiers have in BiGG, VMH, KEGG or MetaCyc, so a group may be only a fragment of its pathway.

1. Aspartate kinase (ASPK), EC 2.7.2.4
   L-Aspartate + ATP <-> 4-Phospho-L-aspartate + ADP  (cytosol)
   Genes: WP_048849705.1

2. Aspartate-semialdehyde dehydrogenase (ASAD), EC 1.2.1.11
   L-Aspartate 4-semialdehyde + NADP+ + Phosphate <-> 4-Phospho-L-aspartate + H+ + NADPH  (cytosol)
   Genes: WP_048849783.1

3. L-allo-threonine dehydrogenase (ATHRDHr), EC 1.1.1.381
   L-Allo-threonine + NADP+ <-> L-2-Amino-3-oxobutanoate + H+ + NADPH  (cytosol)
   Genes: WP_048845985.1 or WP_048849285.1

4. Homoserine dehydrogenase (NADPH) (HSDy), EC 1.1.1.3
   L-Homoserine + NADP+ <-> L-Aspartate 4-semialdehyde + H+ + NADPH  (cytosol)
   Genes: WP_048849025.1

5. Dihydrodipicolinate synthase (DHDPS)
   L-Aspartate 4-semialdehyde + Pyruvate -> 2,3-Dihydrodipicolinate + H+ + 2 H2O  (cytosol)
   Genes: WP_048848451.1 or WP_048849834.1

6. Dihydrodipicolinate reductase (NADPH) (DHDPRy), EC 1.3.1.26
   2,3-Dihydrodipicolinate + H+ + NADPH -> NADP+ + 2,3,4,5-Tetrahydrodipicolinate  (cytosol)
   Genes: WP_084712244.1

7. Tetrahydrodipicolinate succinylase (THDPS), EC 2.3.1.117
   H2O + Succinyl-CoA + 2,3,4,5-Tetrahydrodipicolinate -> CoA + N-Succinyl-2-L-amino-6-oxoheptanedioate  (cytosol)
   Genes: WP_048848809.1

8. Succinyldiaminopimelate transaminase (SDPTA), EC 2.6.1.17
   2-Oxoglutarate + N-Succinyl-LL-2,6-diaminoheptanedioate <-> L-Glutamate + N-Succinyl-2-L-amino-6-oxoheptanedioate  (cytosol)
   Genes: WP_048845945.1

9. Homoserine kinase (HSK), EC 2.7.1.39
   ATP + L-Homoserine -> ADP + H+ + O-Phospho-L-homoserine  (cytosol)
   Genes: WP_048850018.1

10. Threonine synthase (THRS), EC 4.2.3.1
   H2O + O-Phospho-L-homoserine -> Phosphate + L-Threonine  (cytosol)
   Genes: WP_048848430.1

11. Succinyl-diaminopimelate desuccinylase (SDPDS), EC 3.5.1.18
   H2O + N-Succinyl-LL-2,6-diaminoheptanedioate -> LL-2,6-Diaminoheptanedioate + Succinate  (cytosol)
   Genes: WP_048848456.1 or WP_048848810.1

12. Diaminopimelate epimerase (DAPE), EC 5.1.1.7
   LL-2,6-Diaminoheptanedioate <-> Meso-2,6-Diaminoheptanedioate  (cytosol)
   Genes: WP_048845971.1

13. Diaminopimelate decarboxylase (DAPDC), EC 4.1.1.20
   Meso-2,6-Diaminoheptanedioate + H+ -> CO2 + L-Lysine  (cytosol)
   Genes: WP_048848199.1

Genes: WP_048849783.1, WP_048849705.1, WP_048845985.1, WP_048849285.1, WP_048848199.1, WP_048845971.1, WP_084712244.1, WP_048848451.1, WP_048849834.1, WP_048849025.1, WP_048850018.1, WP_048848456.1, WP_048848810.1, WP_048845945.1, WP_048848809.1, WP_048848430.1